Solute transport > carrier-mediated transport > DMT superfamily > NST-TPT group > GONST1/2/3/4 nucleotide sugar transporter
Galdieria sulphuraria, MapMan bin assignment (Mercator4 X4, Ensembl Plants 39)

Identifier: 24.2.1.1.4
Parent bin: Solute transport > carrier-mediated transport > DMT superfamily > NST-TPT group

Genes assigned to this bin (1):
- Gasu_53480 (nucleotide-sugar transporter, DMT family)
